Organism: Lactuca sativa
Source: MapMan bin assignment (PLAZA 5.0)

Genes assigned to this bin (3):
- Lsat_1_v5_gn_3_138141
- Lsat_1_v5_gn_3_140981
- Lsat_1_v5_gn_6_30420

MapMan bin: Cell cycle organisation > cytokinesis > cell-plate formation > SNARE cell-plate vesicle fusion complex > Qc-SNARE component SYP71
Identifier: 13.4.2.3.3
Parent bin: Cell cycle organisation > cytokinesis > cell-plate formation > SNARE cell-plate vesicle fusion complex
